Organism: Natrinema pallidum. Proteins placed by automatic annotation (unreviewed entries).

Sub-pathway: UDP-alpha-D-glucuronate from UDP-alpha-D-glucose
Step 1 of 1: UDP-glucose 6-dehydrogenase (EC 1.1.1.22). Genes: FGF80_05690 (A0A4P9TF49)
  UDP-alpha-D-glucose + 2 NAD(+) + H2O = UDP-alpha-D-glucuronate + 2 NADH + 3 H(+) [RHEA:23596]

Pathway: UDP-alpha-D-glucuronate biosynthesis (nucleotide-sugar biosynthesis) in Natrinema pallidum.
